A KEGG organism pathway
Organism: Kribbella qitaiheensis (Prokaryotes > Bacteria > Actinomycetota > Kribbella)
Genes are placed on KEGG's reference pathway by orthology. The organism may not use every step.

Reaction sequence 1 (genes listed for only part of it)
Step 1: D-Glucose 1-phosphate => dTDP-glucose. dTTP + D-Glucose 1-phosphate <=> Diphosphate + dTDP-glucose (R02328, EC 2.7.7.24). Catalysed by glucose-1-phosphate thymidylyltransferase: rfbA (F1D05_22735).
Step 2: dTDP-glucose => dTDP-4-oxo-6-deoxy-D-glucose. dTDP-glucose <=> dTDP-4-oxo-6-deoxy-D-glucose + H2O (R06513, EC 4.2.1.46). Catalysed by dTDP-glucose 4,6-dehydratase: F1D05_03600, rfbB (F1D05_36815).
Step 3: dTDP-4-oxo-6-deoxy-D-glucose => dTDP-4-dehydro-beta-L-rhamnose. Reaction R06514. No gene is listed for this step.
Step 4: dTDP-4-dehydro-beta-L-rhamnose => dTDP-L-rhamnose. Reaction R02777. No gene is listed for this step.

Further reactions
* D-Glucose 1-phosphate <=> D-Glucose 6-phosphate (R08639, EC 5.4.2.2). Catalysed by phosphoglucomutase: F1D05_37885.
* D-Glucose 6-phosphate <=> 1D-myo-Inositol 3-phosphate (R07324, EC 5.5.1.4). Catalysed by myo-inositol-1-phosphate synthase: F1D05_20280.
* 1D-myo-Inositol 3-phosphate => myo-Inositol. 1D-myo-Inositol 3-phosphate + H2O <=> myo-Inositol + Orthophosphate (R01187, EC 3.1.3.25). Catalysed by myo-inositol-1(or 4)-monophosphatase: F1D05_02090, F1D05_08505, F1D05_19430, F1D05_36695.
* myo-Inositol => 2,4,6/3,5-Pentahydroxycyclohexanone. myo-Inositol + NAD+ <=> 2,4,6/3,5-Pentahydroxycyclohexanone + NADH + H+ (R01183, EC 1.1.1.18). Catalysed by myo-inositol 2-dehydrogenase / D-chiro-inositol 1-dehydrogenase: F1D05_28110, F1D05_28160, F1D05_28185.
* D-Glucose => D-Glucose 6-phosphate. ATP + D-Glucose <=> ADP + D-Glucose 6-phosphate (R00299, EC 2.7.1.2). Catalysed by glucokinase: F1D05_13965, F1D05_30420, F1D05_34570.

Name of this pathway: Streptomycin biosynthesis - Kribbella qitaiheensis
KEGG pathway kqi00521
Class: Metabolism > Biosynthesis of other secondary metabolites

Streptomycin is an aminocyclitol-aminoglycoside antibiotic produced by Streptomyces griseus. Streptomycin consists of aminocyclitol (streptidine), 6-deoxyhexose (streptose), and N-methyl-L-glucosamine moieties, which are formed by independent biosynthetic pathways. All of the moieties are derived from D-glucose. The streptidine moiety is synthesized via myo-inositol, which is then oxidized at C-1 and transaminated to give scyllo-inosamine. After phosphorylation, the compound is transamidinated by arginine. The same procedure is repeated at the C-3 position. The streptose moiety is made from D-glucose via a dTDP-glucose pathway. The exact biosynthetic route for the N-methyl-L-glucosamine moiety is unknown, though the biosynthetic gene cluster have been proposed.
